FoF1-type ATP synthase in Hankyongella ginsenosidimutans W1-2-3

Genome GCF_005144965.1 (Alphaproteobacteria); 6 of 12 orthologous groups present.

- AtpG, FoF1-type ATP synthase, gamma subunit (COG0224; EC 7.1.2.2): E6W36_RS07015 (WP_222874173.1, 290 aa)
  ATP + H2O + 4 H(+)(in) = ADP + phosphate + 5 H(+)(out)
- AtpH, FoF1-type ATP synthase, delta subunit (COG0712; EC 7.1.2.2): E6W36_RS07005 (WP_222874172.1, 189 aa)
  ATP + H2O + 4 H(+)(in) = ADP + phosphate + 5 H(+)(out)
- AtpC, FoF1-type ATP synthase, epsilon subunit (COG0355; EC 7.1.2.2): E6W36_RS07030 (WP_222874175.1, 125 aa)
  ATP + H2O + 4 H(+)(in) = ADP + phosphate + 5 H(+)(out)
- AtpB, FoF1-type ATP synthase, membrane subunit a (COG0356; EC 7.1.2.2): E6W36_RS12140 (WP_246047652.1, 255 aa)
  ATP + H2O + 4 H(+)(in) = ADP + phosphate + 5 H(+)(out)
- AtpF, FoF1-type ATP synthase, membrane subunit b or b' (COG0711; EC 7.1.2.2): E6W36_RS12120 (WP_222872740.1, 177 aa)
  ATP + H2O + 4 H(+)(in) = ADP + phosphate + 5 H(+)(out)
- AtpZ, FoF1-type ATP synthase AtpZ/Atp1/AtpQ subunit, putative Ca2+/Mg2+ transporter (COG5336; EC 7.1.2.2): E6W36_RS12145 (WP_222872744.1, 108 aa)
  ATP + H2O + 4 H(+)(in) = ADP + phosphate + 5 H(+)(out)
Not found in this genome: AtpA (COG0056), AtpD (COG0055), AtpE (COG0636), AtpI (COG3312), Atp1 (COG5756), AtpR (COG5757)
